Protoheme biosynthesis in Chromera velia

Class: Porphyrin-containing compound metabolism. Proteins placed by automatic annotation (unreviewed entries).

Sub-pathway: protoheme from protoporphyrin-IX
Step 1 of 1: protoporphyrin ferrochelatase (EC 4.98.1.1). Genes: FeCH (G4W929)
  heme b + 2 H(+) = protoporphyrin IX + Fe(2+) [RHEA:22584]
